# RNA processing > RNA modification > methylthiolation

Organism: Triticum turgidum
Source: MapMan bin assignment (PLAZA 5.0)

RNA processing > RNA modification > methylthiolation > tRNA methylthiotransferase (2):
TRITD2Bv1G152370 TRITD2Av1G186560

Identifier: 16.5.6
Parent bin: RNA processing > RNA modification
Child terms with annotated genes: RNA processing > RNA modification > methylthiolation > tRNA methylthiotransferase (2)
